One subsystem of EMBL GEMs Streptomyces kebangsaanensis SUK12, a genome-scale metabolic model of Streptomyces kebangsaanensis SUK12: 3 reactions and 2 genes.
The model file names no subsystems; reactions are grouped by the subsystem or pathway that their identifiers have in BiGG, VMH, KEGG or MetaCyc, so a group may be only a fragment of its pathway.

- Acetyl-CoA + 23 H+ + 8 Malonyl-CoA + 16 NADPH => 8 CO2 + 9 CoA + 7 H2O + 16 NADP+ + Octadecanoate (n-C18:0) in the cytosol. B-ketoacyl synthetase (octadecanoate) (EC 2.3.1.41), encoded by WP_073951949.1 and WP_079189054.1.
- Acetyl-CoA + 22 H+ + 8 Malonyl-CoA + 15 NADPH => 8 CO2 + 9 CoA + 7 H2O + 15 NADP+ + Octadecenoate (n-C18:1) in the cytosol. B-ketoacyl synthetase (n-C18:1), encoded by WP_073951949.1 and WP_079189054.1.
- Acetyl-CoA + 19 H+ + 7 Malonyl-CoA + 13 NADPH => 7 CO2 + 8 CoA + 6 H2O + Hexadecenoate (n-C16:1) + 13 NADP+ in the cytosol. B-ketoacyl synthetase (n-C16:1), encoded by WP_073951949.1 and WP_079189054.1.

Subsystem: Fatty acid synthesis